Organism: Ceratophyllum demersum
Source: MapMan bin assignment (PLAZA 5.0)

Genes assigned to this bin (2):
- CDE03G0407
- CDE04G0235

MapMan bin: Protein homeostasis > proteolysis > metallopeptidase activities > FtsH endopeptidase activities > FtsH plastidial protease complexes > component FtsH7/9
Identifier: 19.4.5.8.2.2
Parent bin: Protein homeostasis > proteolysis > metallopeptidase activities > FtsH endopeptidase activities > FtsH plastidial protease complexes
